Pathway: Propanoate metabolism - Thiomonas intermedia
KEGG pathway tin00640
Organism: Thiomonas intermedia (Prokaryotes > Bacteria > Betaproteobacteria > Thiomonas)
Derived from the reference map by orthology, which does not show that the pathway is active here.
Class: Metabolism > Carbohydrate metabolism

## Reactions
  Propanoyl-CoA <=> Propenoyl-CoA. Electron-transferring flavoprotein + Propanoyl-CoA <=> Reduced electron-transferring flavoprotein + Propenoyl-CoA (R04432, EC 1.3.8.1). Catalysed by butyryl-CoA dehydrogenase: Tint_2729.
  Propenoyl-CoA <=> 3-Hydroxypropionyl-CoA. 3-Hydroxypropionyl-CoA <=> Propenoyl-CoA + H2O (R03045, EC 4.2.1.17). Catalysed by enoyl-CoA hydratase: Tint_0302.
  3-Oxopropanoate => Acetyl-CoA. 3-Oxopropanoate + CoA + NAD+ <=> Acetyl-CoA + CO2 + NADH + H+ (R00705, EC 1.2.1.18, 1.2.1.27). Catalysed by malonate-semialdehyde dehydrogenase (acetylating) / methylmalonate-semialdehyde dehydrogenase: Tint_0732.
  3-Oxopropanoate => Acetyl-CoA. 3-Oxopropanoate + CoA + NADP+ <=> Acetyl-CoA + CO2 + NADPH + H+ (R00706, EC 1.2.1.18). Catalysed by malonate-semialdehyde dehydrogenase (acetylating) / methylmalonate-semialdehyde dehydrogenase: Tint_0732.
  Oxaloacetate + Propanoyl-CoA <=> 2-Methylcitrate. 2-Methylcitrate + CoA <=> Propanoyl-CoA + Oxaloacetate + H2O (R00931, EC 2.3.3.5). Catalysed by 2-methylcitrate synthase: Tint_2344.
  2-Methylcitrate => (Z)-But-2-ene-1,2,3-tricarboxylate. 2-Methylcitrate <=> (Z)-But-2-ene-1,2,3-tricarboxylate + H2O (R04424, EC 4.2.1.79). Catalysed by 2-methylcitrate dehydratase: Tint_2346.
  (Z)-But-2-ene-1,2,3-tricarboxylate <=> (2S,3R)-3-Hydroxybutane-1,2,3-tricarboxylate. (2S,3R)-3-Hydroxybutane-1,2,3-tricarboxylate <=> (Z)-But-2-ene-1,2,3-tricarboxylate + H2O (R04425, EC 4.2.1.99). Catalysed by aconitate hydratase A / 2-methylisocitrate dehydratase: Tint_2347.
  (2S,3R)-3-Hydroxybutane-1,2,3-tricarboxylate <=> Succinate. (2S,3R)-3-Hydroxybutane-1,2,3-tricarboxylate <=> Pyruvate + Succinate (R00409, EC 4.1.3.30). Catalysed by isocitrate/methylisocitrate lyase: Tint_1382; methylisocitrate lyase: Tint_2343.
  Propanoyl-CoA <=> Propionyladenylate. Propionyladenylate + CoA <=> AMP + Propanoyl-CoA (R00926, EC 6.2.1.1, 6.2.1.17). Catalysed by acetyl-CoA synthetase: Tint_0943, Tint_2070; propionyl-CoA synthetase: Tint_2302.
  Propionyladenylate <=> Propanoate. ATP + Propanoate <=> Diphosphate + Propionyladenylate (R01354, EC 6.2.1.1, 6.2.1.17). Catalysed by acetyl-CoA synthetase: Tint_0943, Tint_2070; propionyl-CoA synthetase: Tint_2302.
  Propanoyl phosphate <=> Propanoyl-CoA. Propanoyl-CoA + Orthophosphate <=> Propanoyl phosphate + CoA (R00921, EC 2.3.1.8). Catalysed by phosphate acetyltransferase: Tint_1147.
  Enzyme N6-(dihydrolipoyl)lysine => Enzyme N6-(lipoyl)lysine. Enzyme N6-(dihydrolipoyl)lysine + NAD+ <=> Enzyme N6-(lipoyl)lysine + NADH + H+ (R07618, EC 1.8.1.4). Catalysed by dihydrolipoyl dehydrogenase: Tint_0057, Tint_1346, Tint_1808, Tint_2305.
  Propanoate <=> Propanoyl phosphate. ATP + Propanoate <=> ADP + Propanoyl phosphate (R01353, EC 2.7.2.1). Catalysed by acetate kinase: Tint_1146.
  Propenoyl-CoA => Propanoyl-CoA. Propanoyl-CoA + NADP+ <=> Propenoyl-CoA + NADPH + H+ (R00919, EC 1.3.1.-). Catalysed by acrylyl-CoA reductase (NADPH): Tint_2303.
  3-Oxopropanoate <=> beta-Alanine. L-Alanine + 3-Oxopropanoate <=> Pyruvate + beta-Alanine (R00907, EC 2.6.1.18). Catalysed by beta-alanine--pyruvate transaminase: Tint_1874.
  beta-Alanine <=> 3-Oxopropanoate. beta-Alanine + 2-Oxoglutarate <=> 3-Oxopropanoate + L-Glutamate (R00908, EC 2.6.1.19). Catalysed by 4-aminobutyrate aminotransferase: Tint_0187.
  Acetyl-CoA => Malonyl-CoA. ATP + Acetyl-CoA + HCO3- <=> ADP + Orthophosphate + Malonyl-CoA (R00742, EC 6.4.1.2). Catalysed by acetyl-CoA carboxylase, biotin carboxylase subunit: Tint_2371; acetyl-CoA carboxylase carboxyl transferase subunit alpha: Tint_0425; acetyl-CoA carboxylase carboxyl transferase subunit beta: Tint_2322; acetyl-CoA carboxylase biotin carboxyl carrier protein: Tint_2370.
  (S)-Methylmalonate semialdehyde => Propanoyl-CoA. (S)-Methylmalonate semialdehyde + CoA + NAD+ <=> Propanoyl-CoA + CO2 + NADH + H+ (R00935, EC 1.2.1.27). Catalysed by malonate-semialdehyde dehydrogenase (acetylating) / methylmalonate-semialdehyde dehydrogenase: Tint_0732.
  Succinate <=> Succinyl-CoA. ATP + Succinate + CoA <=> ADP + Orthophosphate + Succinyl-CoA (R00405, EC 6.2.1.5). Catalysed by succinyl-CoA synthetase alpha subunit: Tint_0803; succinyl-CoA synthetase beta subunit: Tint_0802.

## Compounds on the reference map, across all species
Acetyl-CoA; Succinate; Thiamin diphosphate; Malonyl-CoA; Succinyl-CoA; beta-Alanine; Propanoyl-CoA; 2-Oxobutanoate; Glycerone phosphate; Propanoate; (S)-Lactate; 3-Oxopropanoate; (S)-Lactaldehyde; Propanal; Acrylic acid; Methylglyoxal; Propane-1,2-diol; (S)-Methylmalonyl-CoA; Propynoate; Lactoyl-CoA; Propenoyl-CoA; 3-Hydroxypropanoate; (R)-Methylmalonyl-CoA; Methylmalonate; 2-Methylcitrate; beta-Alanyl-CoA; Propanoyl phosphate; (Z)-But-2-ene-1,2,3-tricarboxylate; (2S,3R)-3-Hydroxybutane-1,2,3-tricarboxylate; Hydroxyacetone; 3-Hydroxypropionyl-CoA; Propane-1-ol; Propionyladenylate; 2-Hydroxybutanoic acid; 3-Oxopropionyl-CoA; (S)-Methylmalonate semialdehyde; Enzyme N6-(lipoyl)lysine; Enzyme N6-(dihydrolipoyl)lysine; 2-(alpha-Hydroxypropyl)thiamine diphosphate; Enzyme N6-(S-propyldihydrolipoyl)lysine; 2-Methyl-trans-aconitate

## Modules complete in this genome
  Methylcitrate cycle (M00982)

## Related pathways
  Glycolysis / Gluconeogenesis; Citrate cycle (TCA cycle); Glycine, serine and threonine metabolism; Cysteine and methionine metabolism; Valine, leucine and isoleucine degradation; beta-Alanine metabolism; Pyruvate metabolism; C5-Branched dibasic acid metabolism; Pantothenate and CoA biosynthesis
